RNA processing > RNA modification > mRNA methylation > N6-methyladenosine demethylation > demethylase (ALKBH10)
Solanum lycopersicum, MapMan bin assignment (MapMan store resource 539)

Identifier: 16.2.5.3.2
Parent bin: RNA processing > RNA modification > mRNA methylation > N6-methyladenosine demethylation

Genes assigned to this bin (2):
- LOC101267646 (RNA demethylase ALKBH10B)
- LOC101258968 (RNA demethylase ALKBH10B-like)
